# alpha-Linolenic acid metabolism - Pyricularia grisea
KEGG pathway pgri00592
Organism: Pyricularia grisea (Eukaryotes > Fungi > Ascomycetes > Sordariomycetes)
The steps and any description are KEGG's general ones. This genome's genes are matched to them by orthology.
Class: Metabolism > Lipid metabolism

Reactions
3-Oxo-OPC8-CoA => OPC6-CoA. OPC6-CoA + Acetyl-CoA <=> CoA + 3-Oxo-OPC8-CoA (R07891, EC 2.3.1.16). Catalysed by acetyl-CoA acyltransferase 1: PgNI_11126, PgNI_11964, PgNI_01558.
3-Oxo-OPC6-CoA => OPC4-CoA. OPC4-CoA + Acetyl-CoA <=> CoA + 3-Oxo-OPC6-CoA (R07895, EC 2.3.1.16). Catalysed by acetyl-CoA acyltransferase 1: PgNI_11126, PgNI_11964, PgNI_01558.
3-Oxo-OPC4-CoA => (+)-7-Isojasmonic acid CoA. (+)-7-Isojasmonic acid CoA + Acetyl-CoA <=> CoA + 3-Oxo-OPC4-CoA (R07899, EC 2.3.1.16). Catalysed by acetyl-CoA acyltransferase 1: PgNI_11126, PgNI_11964, PgNI_01558.
Phosphatidylcholine => (9Z,12Z,15Z)-Octadecatrienoic acid. Phosphatidylcholine + H2O <=> 1-Acyl-sn-glycero-3-phosphocholine + (9Z,12Z,15Z)-Octadecatrienoic acid (R07859, EC 3.1.1.4). Catalysed by TAG lipase / steryl ester hydrolase / phospholipase A2 / LPA acyltransferase: PgNI_02333; cytosolic phospholipase A2: PgNI_03979.
